Pathway: Aminoacyl-tRNA biosynthesis - Streptomyces gilvosporeus
KEGG pathway sgv00970
Organism: Streptomyces gilvosporeus (Prokaryotes > Bacteria > Actinomycetota > Streptomyces)
Derived from the reference map by orthology, which does not show that the pathway is active here.
Class: Genetic Information Processing > Translation

## Reactions
  L-Tyrosine => L-Tyrosyl-tRNA(Tyr). ATP + L-Tyrosine + tRNA(Tyr) <=> AMP + Diphosphate + L-Tyrosyl-tRNA(Tyr) (R02918, EC 6.1.1.1). Catalysed by tyrosyl-tRNA synthetase: B1H19_11175.
  L-Alanine => L-Alanyl-tRNA. ATP + L-Alanine + tRNA(Ala) <=> AMP + Diphosphate + L-Alanyl-tRNA (R03038, EC 6.1.1.7). Catalysed by alanyl-tRNA synthetase: B1H19_09470, B1H19_30970.
  L-Arginine => L-Arginyl-tRNA(Arg). ATP + L-Arginine + tRNA(Arg) <=> AMP + Diphosphate + L-Arginyl-tRNA(Arg) (R03646, EC 6.1.1.19). Catalysed by arginyl-tRNA synthetase: B1H19_19630, B1H19_27430.
  L-Asparaginyl-tRNA(Asn) => L-Aspartyl-tRNA(Asn). L-Asparaginyl-tRNA(Asn) + L-Glutamate + Orthophosphate + ADP <=> L-Aspartyl-tRNA(Asn) + L-Glutamine + ATP + H2O (R04212, EC 6.3.5.6). Catalysed by aspartyl-tRNA(Asn)/glutamyl-tRNA(Gln) amidotransferase subunit A: B1H19_15825, B1H19_04060, B1H19_28120; aspartyl-tRNA(Asn)/glutamyl-tRNA(Gln) amidotransferase subunit B: B1H19_28130; aspartyl-tRNA(Asn)/glutamyl-tRNA(Gln) amidotransferase subunit C: B1H19_28115.
  L-Cysteine => L-Cysteinyl-tRNA(Cys). ATP + L-Cysteine + tRNA(Cys) <=> AMP + Diphosphate + L-Cysteinyl-tRNA(Cys) (R03650, EC 6.1.1.16). Catalysed by cysteinyl-tRNA synthetase: B1H19_24325.
  Glutaminyl-tRNA => L-Glutamyl-tRNA(Gln). Glutaminyl-tRNA + L-Glutamate + Orthophosphate + ADP <=> L-Glutamyl-tRNA(Gln) + L-Glutamine + ATP + H2O (R03905, EC 6.3.5.7). Catalysed by aspartyl-tRNA(Asn)/glutamyl-tRNA(Gln) amidotransferase subunit A: B1H19_15825, B1H19_04060, B1H19_28120; aspartyl-tRNA(Asn)/glutamyl-tRNA(Gln) amidotransferase subunit B: B1H19_28130; aspartyl-tRNA(Asn)/glutamyl-tRNA(Gln) amidotransferase subunit C: B1H19_28115.
  Glycine => Glycyl-tRNA(Gly). ATP + Glycine + tRNA(Gly) <=> AMP + Diphosphate + Glycyl-tRNA(Gly) (R03654, EC 6.1.1.14). Catalysed by glycyl-tRNA synthetase: B1H19_14555.
  L-Histidine => L-Histidyl-tRNA(His). ATP + L-Histidine + tRNA(His) <=> AMP + Diphosphate + L-Histidyl-tRNA(His) (R03655, EC 6.1.1.21). Catalysed by histidyl-tRNA synthetase: B1H19_09505.
  L-Isoleucine => L-Isoleucyl-tRNA(Ile). ATP + L-Isoleucine + tRNA(Ile) <=> AMP + Diphosphate + L-Isoleucyl-tRNA(Ile) (R03656, EC 6.1.1.5). Catalysed by isoleucyl-tRNA synthetase: B1H19_12290.
  L-Leucine => L-Leucyl-tRNA. ATP + L-Leucine + tRNA(Leu) <=> AMP + Diphosphate + L-Leucyl-tRNA (R03657, EC 6.1.1.4). Catalysed by leucyl-tRNA synthetase: B1H19_14835.
  L-Lysine => L-Lysyl-tRNA. ATP + L-Lysine + tRNA(Lys) <=> AMP + Diphosphate + L-Lysyl-tRNA (R03658, EC 6.1.1.6). Catalysed by lysyl-tRNA synthetase, class I: B1H19_19625; lysyl-tRNA synthetase, class II: B1H19_23450, B1H19_34995.
  L-Methionine => L-Methionyl-tRNA. ATP + L-Methionine + tRNA(Met) <=> AMP + Diphosphate + L-Methionyl-tRNA (R03659, EC 6.1.1.10). Catalysed by methionyl-tRNA synthetase: B1H19_09105, B1H19_20825.
  L-Methionyl-tRNA + 10-Formyltetrahydrofolate <=> Tetrahydrofolate + N-Formylmethionyl-tRNA (R03940, EC 2.1.2.9). Catalysed by methionyl-tRNA formyltransferase: B1H19_09330, B1H19_37400.
  L-Phenylalanine => L-Phenylalanyl-tRNA(Phe). ATP + L-Phenylalanine + tRNA(Phe) <=> AMP + Diphosphate + L-Phenylalanyl-tRNA(Phe) (R03660, EC 6.1.1.20). Catalysed by phenylalanyl-tRNA synthetase alpha chain: B1H19_09940; phenylalanyl-tRNA synthetase beta chain: B1H19_09935.
  L-Proline => L-Prolyl-tRNA(Pro). ATP + L-Proline + tRNA(Pro) <=> AMP + Diphosphate + L-Prolyl-tRNA(Pro) (R03661, EC 6.1.1.15). Catalysed by prolyl-tRNA synthetase: B1H19_29070.
  L-Serine => L-Seryl-tRNA(Ser). ATP + L-Serine + tRNA(Ser) <=> AMP + Diphosphate + L-Seryl-tRNA(Ser) (R03662, EC 6.1.1.11). Catalysed by seryl-tRNA synthetase: B1H19_21865.
  L-Threonine => L-Threonyl-tRNA(Thr). ATP + L-Threonine + tRNA(Thr) <=> AMP + Diphosphate + L-Threonyl-tRNA(Thr) (R03663, EC 6.1.1.3). Catalysed by threonyl-tRNA synthetase: B1H19_09630.
  L-Tryptophan => L-Tryptophanyl-tRNA(Trp). ATP + L-Tryptophan + tRNA(Trp) <=> AMP + Diphosphate + L-Tryptophanyl-tRNA(Trp) (R03664, EC 6.1.1.2). Catalysed by tryptophanyl-tRNA synthetase: B1H19_23805, B1H19_25355.
  L-Valine => L-Valyl-tRNA(Val). ATP + L-Valine + tRNA(Val) <=> AMP + Diphosphate + L-Valyl-tRNA(Val) (R03665, EC 6.1.1.9). Catalysed by valyl-tRNA synthetase: B1H19_15020.
  L-Aspartate => L-Aspartyl-tRNA(Asp). tRNA(Asp) + L-Aspartate + ATP <=> L-Aspartyl-tRNA(Asp) + Diphosphate + AMP (R05577, EC 6.1.1.12). Catalysed by aspartyl-tRNA synthetase: B1H19_20830.
  L-Glutamate => L-Glutamyl-tRNA(Glu). tRNA(Glu) + L-Glutamate + ATP <=> L-Glutamyl-tRNA(Glu) + Diphosphate + AMP (R05578, EC 6.1.1.17). Catalysed by glutamyl-tRNA synthetase: B1H19_04160, B1H19_28385.
  L-Serine => L-Seryl-tRNA(Sec). ATP + L-Serine + tRNA(Sec) <=> AMP + Diphosphate + L-Seryl-tRNA(Sec) (R08218, EC 6.1.1.11). Catalysed by seryl-tRNA synthetase: B1H19_21865.

## Other genes on the map
  B1H19_21315: tRNA-Ala [K14218]
  B1H19_14870: tRNA-Ala [K14218]
  B1H19_17560: tRNA-Ala [K14218]
  B1H19_14850: tRNA-Ala [K14218]
  B1H19_22070: tRNA-Arg [K14219]
  B1H19_15345: tRNA-Arg [K14219]
  B1H19_17810: tRNA-Arg [K14219]
  B1H19_27420: tRNA-Arg [K14219]
  B1H19_14260: tRNA-Asn [K14220]
  B1H19_14255: tRNA-Asn [K14220]
  B1H19_19980: tRNA-Asp [K14221]
  B1H19_19955: tRNA-Asp [K14221]
  B1H19_16280: tRNA-Cys [K14222]
  B1H19_09710: tRNA-Cys [K14222]
  B1H19_17235: tRNA-Gln [K14223]
  B1H19_28400: tRNA-Gln [K14223]
  B1H19_28415: tRNA-Gln [K14223]
  B1H19_28410: tRNA-Glu [K14224]
  B1H19_28420: tRNA-Glu [K14224]
  B1H19_19950: tRNA-Glu [K14224]
  B1H19_28405: tRNA-Glu [K14224]
  B1H19_13775: tRNA-Gly [K14225]
  B1H19_15055: tRNA-Gly [K14225]
  B1H19_20075: tRNA-Gly [K14225]
  B1H19_09705: tRNA-Gly [K14225]
  B1H19_20355: tRNA-Gly [K14225]
  B1H19_20050: tRNA-Gly [K14225]
  B1H19_20045: tRNA-Gly [K14225]
  B1H19_15685: tRNA-His [K14226]
  B1H19_21345: tRNA-Ile [K14227]
  B1H19_11935: tRNA-Leu [K14228]
  B1H19_16090: tRNA-Leu [K14228]
  B1H19_17075: tRNA-Leu [K14228]
  B1H19_21230: tRNA-Leu [K14228]
  B1H19_32805: tRNA-Leu [K14228]
  B1H19_10345: tRNA-Leu [K14228]
  B1H19_19920: tRNA-Lys [K14229]
  B1H19_15885: tRNA-Lys [K14229]
  B1H19_15790: tRNA-Lys [K14229]
  B1H19_15860: tRNA-Lys [K14229]
  B1H19_26895: tRNA-Met [K14230]
  B1H19_26905: tRNA-Met [K14230]
  B1H19_34345: tRNA-Met [K14230]
  B1H19_14250: tRNA-Met [K14230]
  B1H19_22075: tRNA-Met [K14230]
  B1H19_18685: tRNA-Met [K14230]
  B1H19_19960: tRNA-Phe [K14231]
  B1H19_34585: tRNA-Pro [K14232]
  B1H19_15050: tRNA-Pro [K14232]
  B1H19_22895: tRNA-Pro [K14232]
  B1H19_09835: tRNA-Pro [K14232]
  B1H19_21960: tRNA-Ser [K14233]
  B1H19_22065: tRNA-Ser [K14233]
  B1H19_22585: tRNA-Ser [K14233]
  B1H19_22305: tRNA-Ser [K14233]
  B1H19_24355: tRNA-Thr [K14234]
  B1H19_29340: tRNA-Thr [K14234]
  B1H19_18690: tRNA-Thr [K14234]
  B1H19_23135: tRNA-Thr [K14234]
  B1H19_18650: tRNA-Trp [K14235]
  B1H19_18705: tRNA-Tyr [K14236]
  B1H19_09660: tRNA-Val [K14237]
  B1H19_09720: tRNA-Val [K14237]
  B1H19_09725: tRNA-Val [K14237]
  B1H19_13925: tRNA-Val [K14237]
  B1H19_09650: tRNA-Val [K14237]
  B1H19_09715: tRNA-Val [K14237]
